Cofactor and Prosthetic Group Biosynthesis in Aminobacter aminovorans KCTC 2477
Subsystem of EMBL GEMs Aminobacter aminovorans KCTC 2477, a genome-scale metabolic model of Aminobacter aminovorans KCTC 2477. It holds 140 reactions and 126 genes.
The model file names no subsystems; reactions are grouped by the subsystem or pathway that their identifiers have in BiGG, VMH, KEGG or MetaCyc, so a group may be only a fragment of its pathway.

- Chorismate + L-Glutamine => 4-amino-4-deoxychorismate + L-Glutamate in the cytosol. 4-amino-4-deoxychorismate synthase (EC 2.6.1.85), encoded by WP_067958403.1.
- 4-amino-4-deoxychorismate => 4-Aminobenzoate + H+ + Pyruvate in the cytosol. 4-aminobenzoate synthase (EC 4.1.3.38), encoded by WP_067958403.1 or WP_067964073.1.
- 4-Aminobenzoate + 6-hydroxymethyl-dihydropterin pyrophosphate => Dihydropteroate + Diphosphate in the cytosol. Dihydropteroate synthase (EC 2.5.1.15), encoded by WP_067962518.1.
- ATP + Dihydropteroate + L-Glutamate => ADP + 7,8-Dihydrofolate + H+ + Phosphate in the cytosol. Dihydrofolate synthase (EC 6.3.2.17), encoded by WP_067955730.1 or WP_067962518.1.
- 7,8-Dihydrofolate + H+ + NADPH <=> NADP+ + 5,6,7,8-Tetrahydrofolate in the cytosol. Dihydrofolate reductase (EC 1.5.1.3), encoded by WP_067960515.1 or WP_067964019.1.
- ATP + L-Cysteine + L-Glutamate => ADP + Gamma-L-Glutamyl-L-cysteine + H+ + Phosphate in the cytosol. Gamma-glutamylcysteine synthetase (EC 6.3.2.2), no gene assigned.
- ATP + Gamma-L-Glutamyl-L-cysteine + Glycine => ADP + Reduced glutathione + H+ + Phosphate in the cytosol. Glutathione synthetase (EC 6.3.2.3), encoded by WP_067955674.1 or WP_067969481.1.
- Formaldehyde + Reduced glutathione <=> Hydroxymethylglutathione in the cytosol. Formaldehyde glutathione ligase (spontaneous) (EC 4.4.1.22), spontaneous (no gene).
- Hydroxymethylglutathione + NAD+ <=> S-Formylglutathione + H+ + NADH in the cytosol. Formaldehyde dehydrogenase (EC 1.1.1, 1.1.1.284), encoded by WP_067957500.1.
- S-Formylglutathione + H2O => Formate + Reduced glutathione + H+ in the cytosol. S-Formylglutathione hydralase (EC 3.1.2.12), encoded by WP_067957504.1.
- Oxidized glutathione + H+ + NADPH <=> 2 Reduced glutathione + NADP+ in the cytosol. Glutathione oxidoreductase (EC 1.8.1.7), encoded by WP_067961298.1.
- ATP + L-Glutamate + TRNA (Glu) => AMP + L-Glutamyl-tRNA(Glu) + Diphosphate in the cytosol. Glutamyl-tRNA synthetase (EC 6.1.1.24), encoded by WP_067957726.1 or WP_067966607.1 or WP_067966637.1.
- L-Glutamyl-tRNA(Glu) + H+ + NADPH => L-Glutamate 1-semialdehyde + NADP+ + TRNA (Glu) in the cytosol. Glutamyl-tRNA reductase (EC 1.2.1.70), no gene assigned.
- L-Glutamate 1-semialdehyde <=> 5-Amino-4-oxopentanoate in the cytosol. Glutamate-1-semialdehyde aminotransferase (EC 5.4.3.8), encoded by WP_067958079.1 or WP_067970139.1.
- 2 5-Amino-4-oxopentanoate => H+ + 2 H2O + Porphobilinogen in the cytosol. Porphobilinogen synthase (EC 4.2.1.24), encoded by WP_067963008.1.
- H2O + 4 Porphobilinogen => Hydroxymethylbilane + 4 Ammonium in the cytosol. Hydroxymethylbilane synthase (EC 4.3.1.8), no gene assigned.
- Hydroxymethylbilane => H2O + Uroporphyrinogen III in the cytosol. Uroporphyrinogen-III synthase (EC 4.2.1.75), no gene assigned.
- 2 S-Adenosyl-L-methionine + Uroporphyrinogen III => 2 S-Adenosyl-L-homocysteine + Dihydrosirohydrochlorin + H+ in the cytosol. Uroporphyrinogen methyltransferase (EC 2.1.1.107), encoded by WP_067960668.1 or WP_067965779.1.
- Dihydrosirohydrochlorin + NAD+ => H+ + NADH + Sirohydrochlorin in the cytosol. Sirohydrochlorin dehydrogenase (NAD) (EC 1.3.1.76), encoded by WP_067960668.1 or WP_067965779.1.
- Fe2+ + Sirohydrochlorin => 3 H+ + Siroheme in the cytosol. Sirohydrochlorin ferrochelatase (EC 4.99.1.4), encoded by WP_067960668.1 or WP_067965779.1.
- 4 H+ + Uroporphyrinogen III => 4 CO2 + Coproporphyrinogen III in the cytosol. Uroporphyrinogen decarboxylase (uroporphyrinogen III) (EC 4.1.1.37), encoded by WP_067955799.1.
- Coproporphyrinogen III + 2 H+ + O2 => 2 CO2 + 2 H2O + Protoporphyrinogen IX in the cytosol. Coproporphyrinogen oxidase (O2 required) (EC 1.3.3.3), encoded by WP_067954568.1 or WP_067959345.1.
- 1.5 O2 + Protoporphyrinogen IX => 3 H2O + Protoporphyrin in the cytosol. Protoporphyrinogen oxidase (aerobic) (EC 1.3.3.4), encoded by WP_067955800.1.
- Fe2+ + Protoporphyrin => 2 H+ + Protoheme in the cytosol. Ferrochelatase (EC 4.99.1.1), encoded by WP_067958376.1.
- Farnesyl diphosphate + H2O + Protoheme => Heme O + Diphosphate in the cytosol. Heme O synthase (EC 2.5.1.-), encoded by WP_067964579.1.
- 2 S-Adenosyl-L-methionine + Coproporphyrinogen III => 2 CO2 + 2 5'-Deoxyadenosine + 2 L-Methionine + Protoporphyrinogen IX in the cytosol. Oxygen Independent coproporphyrinogen-III oxidase (EC 1.3.99.22), encoded by WP_067954568.1 or WP_067964994.1 or WP_067965898.1.
- 5'-Deoxyadenosine + H2O => 5'-deoxyribose + Adenine in the cytosol. 5'-deoxyadenosine nuclosidase, encoded by WP_083948798.1.
- L-Glutamate + 2-Oxo-3-hydroxy-4-phosphobutanoate <=> 2-Oxoglutarate + O-Phospho-4-hydroxy-L-threonine in the cytosol. O-Phospho-4-hydroxy-L-threonine:2-oxoglutarate aminotransferase (EC 2.6.1.52), no gene assigned.
- H2O + O-Phospho-4-hydroxy-L-threonine => 4-Hydroxy-L-threonine + Phosphate in the cytosol. 4-Hydroxy-L-threonine synthase (EC 4.2.3.1), encoded by WP_067964556.1 or WP_083948680.1.
- 4-Hydroxy-L-threonine + ATP => ADP + H+ + O-Phospho-4-hydroxy-L-threonine in the cytosol. 4-Hydroxy-L-threonine kinase (EC 2.7.1), no gene assigned.
- 1-deoxy-D-xylulose 5-phosphate + NAD+ + O-Phospho-4-hydroxy-L-threonine => CO2 + H+ + 2 H2O + NADH + Pyridoxine 5'-phosphate + Phosphate in the cytosol. Pyridoxine 5'-phosphate synthase, no gene assigned.
- O2 + Pyridoxine 5'-phosphate => Hydrogen peroxide + Pyridoxal 5'-phosphate in the cytosol. Pyridoxine 5'-phosphate oxidase (EC 1.4.3.5), encoded by WP_067964627.1.
- D-Alanine + Pyridoxal 5'-phosphate => Pyridoxamine 5'-phosphate + Pyruvate in the cytosol. D-alanine transaminase, encoded by WP_067962994.1 or WP_067969076.1 or (WP_067962994.1 and WP_067969076.1).
- H2O + Pyridoxamine 5'-phosphate => Phosphate + Pyridoxamine in the cytosol. Hypothetical enyme (EC 3.1.3.74), no gene assigned.
- ATP + Pyridoxamine => ADP + H+ + Pyridoxamine 5'-phosphate in the cytosol. Pyridoxamine kinase (EC 2.7.1.35), encoded by WP_067956485.1.
- H2O + O2 + Pyridoxamine 5'-phosphate => Hydrogen peroxide + Ammonium + Pyridoxal 5'-phosphate in the cytosol. Pyridoxamine 5'-phosphate oxidase (EC 1.4.3.5), encoded by WP_067964627.1.
- L-Alanine + Pyridoxal 5'-phosphate => Pyridoxamine 5'-phosphate + Pyruvate in the cytosol. Alanine transaminase, encoded by WP_067962994.1 or WP_067969076.1 or (WP_067962994.1 and WP_067969076.1).
- H2O + Pyridoxal 5'-phosphate => Phosphate + Pyridoxal in the cytosol. Pyridoxal 5-phosphate phosphatase (EC 3.1.3.74), encoded by WP_067956485.1.
- ATP + Pyridoxal => ADP + H+ + Pyridoxal 5'-phosphate in the cytosol. Pyridoxal kinase (EC 2.7.1.35), encoded by WP_067956485.1.
- H2O + Pyridoxine 5'-phosphate => Phosphate + Pyridoxine in the cytosol. Pyridoxine 5-phosphate phosphatase (EC 3.1.3.74), encoded by WP_067956485.1.
- ATP + Pyridoxine => ADP + H+ + Pyridoxine 5'-phosphate in the cytosol. Pyridoxine kinase (EC 2.7.1.35), encoded by WP_067956485.1.
- 2-Demethylmenaquinol 8 + S-Adenosyl-L-methionine => S-Adenosyl-L-homocysteine + H+ + Menaquinol 8 in the cytosol. S-adenosylmethione:2-demthylmenaquinole methyltransferase (menaquinone 8) (EC 2.1.1.163), encoded by WP_067960326.1 or WP_067965765.1.
- 5-amino-1-(5-phospho-D-ribosyl)imidazole + H2O => 4-Amino-2-methyl-5-phosphomethylpyrimidine + 2 Formate + 4 H+ in the cytosol. 4-amino-2-methyl-5-phosphomethylpyrimidine synthetase, encoded by WP_067957520.1.
- 4-Amino-2-methyl-5-phosphomethylpyrimidine + ATP => 2-Methyl-4-amino-5-hydroxymethylpyrimidine diphosphate + ADP in the cytosol. Phosphomethylpyrimidine kinase (EC 2.7.4.7), encoded by WP_067957507.1.
- 2-Methyl-4-amino-5-hydroxymethylpyrimidine diphosphate + 4-Methyl-5-(2-phosphoethyl)-thiazole + H+ => Diphosphate + Thiamin monophosphate in the cytosol. Thiamine-phosphate diphosphorylase (EC 2.5.1.3), encoded by WP_067956839.1 or WP_067957507.1 or WP_067957510.1.
- ATP + Thiamin monophosphate => ADP + Thiamine diphosphate in the cytosol. Thiamine-phosphate kinase (EC 2.7.4.16), no gene assigned.
- 5-amino-1-(5-phospho-D-ribosyl)imidazole + H2O + NAD+ => 4-Amino-2-methyl-5-phosphomethylpyrimidine + 2 Formate + 3 H+ + NADH in the cytosol. 4-amino-2-methyl-5-phosphomethylpyrimidine synthetase, encoded by WP_067957520.1.
- L-Aspartate + H+ => Beta-Alanine + CO2 in the cytosol. Aspartate 1-decarboxylase (EC 4.1.1.15), encoded by WP_067957619.1 or WP_067962222.1 or WP_067962830.1.
- Beta-Alanine + ATP + (R)-Pantoate => AMP + H+ + (R)-Pantothenate + Diphosphate in the cytosol. Pantothenate synthase (EC 6.3.2.1), encoded by WP_067961545.1.
- ATP + (R)-Pantothenate => D-4'-Phosphopantothenate + ADP + H+ in the cytosol. Pantothenate kinase (EC 2.7.1.33), encoded by WP_067965886.1.
- D-4'-Phosphopantothenate + CTP + L-Cysteine => N-((R)-4-Phosphopantothenoyl)-L-cysteine + CMP + H+ + Diphosphate in the cytosol. Phosphopantothenate-cysteine ligase (EC 6.3.2.5), encoded by WP_067954610.1.
- N-((R)-4-Phosphopantothenoyl)-L-cysteine + H+ => CO2 + Pantetheine 4'-phosphate in the cytosol. Phosphopantothenoylcysteine decarboxylase (EC 4.1.1.36), encoded by WP_067954610.1.
- ATP + H+ + Pantetheine 4'-phosphate => Dephospho-CoA + Diphosphate in the cytosol. Pantetheine-phosphate adenylyltransferase (EC 2.7.7.3), encoded by WP_067962246.1.
- ATP + Dephospho-CoA => ADP + CoA + H+ in the cytosol. Dephospho-CoA kinase (EC 2.7.1.24), encoded by WP_067955792.1.
- L-Aspartate + Ubiquinone-8 => H+ + Iminoaspartate + Ubiquinol-8 in the cytosol. L-aspartate oxidase, encoded by WP_067962809.1.
- Dihydroxyacetone phosphate + Iminoaspartate => 2 H2O + Phosphate + Quinolinate in the cytosol. Quinolinate synthase (EC 2.5.1.72), encoded by WP_067962805.1.
- 2 H+ + 5-Phospho-alpha-D-ribose 1-diphosphate + Quinolinate => CO2 + Nicotinate D-ribonucleotide + Diphosphate in the cytosol. Nicotinate-nucleotide diphosphorylase (carboxylating) (EC 2.4.2.19), encoded by WP_067962812.1.
- L-Aspartate + Fumarate => H+ + Iminoaspartate + Succinate in the cytosol. L-aspartate oxidase (EC 1.5.99), encoded by WP_067962809.1.
- L-Aspartate + O2 => H+ + Hydrogen peroxide + Iminoaspartate in the cytosol. L-aspartate oxidase (EC 1.4.3.16), encoded by WP_067962809.1.
- L-Cysteine + Dethiobiotin => L-Alanine + Biotin + 2 H+ in the cytosol. Biotin synthase (ala-L producing), encoded by WP_067962815.1.
- Dethiobiotin + 2 Sulfur <=> Biotin + Hydrogen sulfide in the cytosol. Biotin synthase (EC 2.8.1.6), no gene assigned.
- S-Adenosyl-L-methionine + Dethiobiotin + Sulfur => Biotin + 5'-Deoxyadenosine + H+ + L-Methionine in the cytosol. Biotin synthase (EC 2.8.1.6), encoded by WP_067962815.1.
- GTP + H2O => Cyclic pyranopterin monophosphate + Diphosphate in the cytosol. Cyclic pyranopterin monophosphate synthase (EC 4.1.99.18), no gene assigned.
- Cyclic pyranopterin monophosphate + Cu2+ + 2 MoaD Protein with thiocarboxylate => 5 H+ + 2 MoaD Protein with carboxylate + Molybdopterin in the cytosol. Molybdopterin synthase, no gene assigned.
- ATP + H+ + MoaD Protein with carboxylate => MoaD Protein with bound AMP + Diphosphate in the cytosol. Molybdopterin synthase sulfurylase, encoded by WP_083948899.1.
- IscS with bound sulfur + MoaD Protein with bound AMP + NADH => AMP + IscS sulfur acceptor protein + MoaD Protein with thiocarboxylate + NAD+ in the cytosol. MoaD sulfuration (nadh, assumed), no gene assigned.
- L-Cysteine + IscS sulfur acceptor protein => L-Alanine + IscS with bound sulfur in the cytosol. ISC Cysteine desulfuration, encoded by WP_067962695.1.
- ATP + H+ + Molybdopterin => Adenylated molybdopterin + Diphosphate in the cytosol. Molybdopterin adenylyltransferase (EC 2.7.7.75), encoded by WP_067964662.1 or WP_067964925.1.
- Molybdenum cofactor + Adenylated molybdopterin => AMP + Bis-molybdenum cofactor + Cu2+ in the cytosol. Bis-molybdenum cofactor synthase, encoded by WP_067962365.1.
- Bis-molybdenum cofactor + GTP + H+ => Bis-molybdopterin mono-guanine dinucleotide + Diphosphate in the cytosol. Bis-molybdopterin guanine dinucleotide synthase (single GDP), encoded by WP_067961244.1 or (WP_067961242.1 and WP_067961244.1).
- Bis-molybdopterin mono-guanine dinucleotide + GTP + H+ => Bis-molybdopterin guanine dinucleotide + Diphosphate in the cytosol. Bis-molybdopterin guanine dinucleotide synthase, encoded by WP_067961244.1 or (WP_067961242.1 and WP_067961244.1).
- 2 H+ + Molybdate + Adenylated molybdopterin => AMP + Cu2+ + H2O + Molybdenum cofactor in the cytosol. Molybdenum cofactor synthase, encoded by WP_067962365.1.
- D-Ribulose 5-phosphate => 3,4-dihydroxy-2-butanone 4-phosphate + Formate + H+ in the cytosol. 3,4-Dihydroxy-2-butanone-4-phosphate synthase (EC 4.1.99.12), encoded by WP_067964613.1.
- 4-(1-D-Ribitylamino)-5-aminouracil + 3,4-dihydroxy-2-butanone 4-phosphate => 6,7-Dimethyl-8-(1-D-ribityl)lumazine + 2 H2O + Phosphate in the cytosol. Riboflavin synthase (EC 2.5.1.78), no gene assigned.
- 2 6,7-Dimethyl-8-(1-D-ribityl)lumazine => 4-(1-D-Ribitylamino)-5-aminouracil + Riboflavin in the cytosol. Riboflavin synthase (EC 2.5.1.9), encoded by WP_067959252.1 or WP_067962980.1 or WP_067962983.1.
- H+ + NADPH + Riboflavin => NADP+ + Reduced riboflavin in the cytosol. Flavin reductase (EC 1.5.1.41), encoded by WP_067954992.1.
- H+ + NADH + Riboflavin => NAD+ + Reduced riboflavin in the cytosol. Flavin reductase (NAD) (EC 1.5.1.41), encoded by WP_067954992.1.
- ATP + Riboflavin => ADP + FMN + H+ in the cytosol. Riboflavin kinase (EC 2.7.1.26), encoded by WP_067963380.1 or WP_067964542.1.
- ATP + FMN + H+ => FAD + Diphosphate in the cytosol. FMN adenylyltransferase (EC 2.7.7.2), encoded by WP_067963380.1.
- FMN + H+ + NADH => Reduced FMN + NAD+ in the cytosol. FMN reductase (EC 1.5.1.42), encoded by WP_067954992.1 or WP_067959611.1 or WP_067962082.1 or WP_067964823.1.
- FMN + H+ + NADPH => Reduced FMN + NADP+ in the cytosol. FMN reductase (EC 1.5.1.39), encoded by WP_067954992.1 or WP_067959611.1 or WP_067964823.1.
- ATP + 1-deoxy-D-xylulose => ADP + 1-deoxy-D-xylulose 5-phosphate + H+ in the cytosol. 1-Deoxy-D-xylulose kinase (EC 2.7.1), encoded by WP_067957982.1.
- 1-deoxy-D-xylulose 5-phosphate + H+ + NADPH => 2-C-methyl-D-erythritol 4-phosphate + NADP+ in the cytosol. 1-deoxy-D-xylulose reductoisomerase (EC 1.1.1.267), no gene assigned.
- 2-C-methyl-D-erythritol 4-phosphate + CTP + H+ => 4-(cytidine 5'-diphospho)-2-C-methyl-D-erythritol + Diphosphate in the cytosol. 2-C-methyl-D-erythritol 4-phosphate cytidylyltransferase (EC 2.7.7.60), no gene assigned.
- 4-(cytidine 5'-diphospho)-2-C-methyl-D-erythritol + ATP => 2-phospho-4-(cytidine 5'-diphospho)-2-C-methyl-D-erythritol + ADP + H+ in the cytosol. 4-(cytidine 5'-diphospho)-2-C-methyl-D-erythritol kinase (EC 2.7.1.148), encoded by WP_067964660.1.
- 2-phospho-4-(cytidine 5'-diphospho)-2-C-methyl-D-erythritol => 2-C-methyl-D-erythritol 2,4-cyclodiphosphate + CMP in the cytosol. 2-C-methyl-D-erythritol 2,4-cyclodiphosphate synthase (EC 4.6.1.12), encoded by WP_067962318.1.
- 2-C-methyl-D-erythritol 2,4-cyclodiphosphate + NADH => 1-hydroxy-2-methyl-2-(E)-butenyl 4-diphosphate + H2O + NAD+ in the cytosol. 2C-methyl-D-erythritol 2,4 cyclodiphosphate dehydratase, encoded by WP_067956683.1.
- H+ + 1-hydroxy-2-methyl-2-(E)-butenyl 4-diphosphate + NADH => Dimethylallyl diphosphate + H2O + NAD+ in the cytosol. 1-hydroxy-2-methyl-2-(E)-butenyl 4-diphosphate reductase (dmpp) (EC 1.17.1.2), encoded by WP_067955598.1 or WP_067964572.1.
- Dimethylallyl diphosphate + Isopentenyl diphosphate => Geranyl diphosphate + Diphosphate in the cytosol. Dimethylallyltranstransferase (EC 2.5.1.1), encoded by WP_067956690.1 or WP_067964650.1.
- Geranyl diphosphate + Isopentenyl diphosphate => Farnesyl diphosphate + Diphosphate in the cytosol. Geranyltranstransferase (EC 2.5.1.10), encoded by WP_067956690.1 or WP_067964650.1.
- Farnesyl diphosphate + 5 Isopentenyl diphosphate => All-trans-Octaprenyl diphosphate + 5 Diphosphate in the cytosol. Octaprenyl pyrophosphate synthase (EC 2.5.1.90), encoded by WP_067964650.1.
- 1,4-Dihydroxy-2-naphthoate + All-trans-Octaprenyl diphosphate => 2-Demethylmenaquinone 8 + CO2 + H+ + Diphosphate in the cytosol. 1,4-dihydroxy-2-naphthoate octaprenyltransferase, no gene assigned.
- 2-Demethylmenaquinone 8 + S-Adenosyl-L-methionine => S-Adenosyl-L-homocysteine + H+ + Menaquinone 8 in the cytosol. S-adenosylmethione:2-demethylmenaquinone methyltransferase, encoded by WP_067964775.1 or WP_067965765.1 or WP_083948918.1.
- L-Aspartate + Menaquinone 8 => H+ + Iminoaspartate + Menaquinol 8 in the cytosol. L-aspartate oxidase, encoded by WP_067962809.1.
- 4-Hydroxybenzoate + All-trans-Octaprenyl diphosphate => 3-Octaprenyl-4-hydroxybenzoate + Diphosphate in the cytosol. Hydroxybenzoate octaprenyltransferase (EC 2.5.1.39), encoded by WP_067964633.1.
- 3-Octaprenyl-4-hydroxybenzoate + H+ => 2-Octaprenylphenol + CO2 in the cytosol. Octaprenyl-hydroxybenzoate decarboxylase (EC 4.1.1.98), encoded by WP_067956412.1 or WP_067964800.1 or WP_067964916.1 or (WP_067956412.1 and WP_067964916.1) or (WP_067964800.1 and WP_067964916.1).
- 2-Octaprenylphenol + 0.5 O2 => 2-Octaprenyl-6-hydroxyphenol in the cytosol. 2-Octaprenylphenol hydroxylase, encoded by WP_067954614.1.
- Farnesyl diphosphate + 8 Isopentenyl diphosphate => 8 Diphosphate + Undecaprenyl diphosphate in the cytosol. Undecaprenyl diphosphate synthase (EC 2.5.1, 2.5.1.31, 2.5.1.), encoded by WP_083948597.1.
- H+ + 1-hydroxy-2-methyl-2-(E)-butenyl 4-diphosphate + NADH => H2O + Isopentenyl diphosphate + NAD+ in the cytosol. 1-hydroxy-2-methyl-2-(E)-butenyl 4-diphosphate reductase (ipdp) (EC 1.17.1.2), encoded by WP_067955598.1 or WP_067964572.1.
- ATP + L-Cysteine + 1-deoxy-D-xylulose 5-phosphate + L-Tyrosine => 4-Methyl-5-(2-phosphoethyl)-thiazole + L-Alanine + AMP + CO2 + H+ + H2O + Diphosphate + 4-Hydroxy-benzyl alcohol in the cytosol. Thiazole phosphate synthesis, encoded by WP_067957512.1 or WP_067966220.1.
- D-Erythrose 4-phosphate + H2O + NAD+ <=> 4-Phospho-D-erythronate + 2 H+ + NADH in the cytosol. Erythrose 4-phosphate dehydrogenase (EC 1.2.1.72), encoded by WP_067957178.1.
- 4-Phospho-D-erythronate + NAD+ <=> H+ + NADH + 2-Oxo-3-hydroxy-4-phosphobutanoate in the cytosol. Erythronate 4-phosphate (4per) dehydrogenase (EC 1.1.1.290), encoded by WP_067956756.1.
- FAD + H+ + NADH => FADH2 + NAD+ in the cytosol. FAD reductase (EC 1.5.1.45), encoded by WP_067954992.1 or WP_067968116.1.
- FADH2 + 2 Fe3+ => FAD + 2 Fe2+ + 2 H+ in the cytosol. Fe(III) reduction, encoded by WP_067954992.1.
- ATP + FADH2 + 2 Fe2+ + H2O + SufBCD with bound [2Fe-2S] cluster + 2 SufSE with bound sulfur => ADP + FAD + 7 H+ + Phosphate + SufBCD with two bound [2Fe-2S] clusters + 2 SufSE sulfur acceptor complex in the cytosol. SUF [2Fe-2S] Synthesis II, no gene assigned.
- FADH2 + 2 H+ + SufBCD with two bound [2Fe-2S] clusters => FAD + SufBCD with bound [4Fe-4S] cluster in the cytosol. SUF [4Fe-4S] Reduction, encoded by WP_067962691.1 and WP_067962692.1 and WP_067966671.1.
- 4 H+ + SufBCD with bound [4Fe-4S] cluster => [4Fe-4S] iron-sulfur cluster + SufBCD scaffold complex in the cytosol. SUF [4Fe-4S] Transfer, encoded by WP_067962685.1 and WP_067962691.1 and WP_067962692.1 and WP_067966671.1.
- [4Fe-4S] iron-sulfur cluster + 2 S-Adenosyl-L-methionine + H+ + NAD+ + Octanoate (protein bound) => [2Fe-2S] iron-sulfur cluster + 2 5'-Deoxyadenosine + 2 Fe2+ + Lipoate (protein bound) + 2 L-Methionine + NADH in the cytosol. Lipoate synthase, encoded by WP_067962324.1.
- [2Fe-2S] iron-sulfur cluster + S-Adenosyl-L-methionine + Dethiobiotin => [2Fe-1S] desulfurated iron-sulfur cluster + Biotin + 5'-Deoxyadenosine + H+ + L-Methionine in the cytosol. Biotin synthase, encoded by WP_067962815.1.
- [2Fe-1S] desulfurated iron-sulfur cluster + ATP + H2O + SufBCD scaffold complex + SufSE with bound sulfur => ADP + 5 H+ + Phosphate + SufBCD with bound [2Fe-2S] cluster + SufSE sulfur acceptor complex in the cytosol. SUF [2Fe-2S] regeneration, encoded by WP_067962691.1 and WP_067962692.1 and WP_067964351.1 and WP_067966665.1 and WP_067966671.1.
- 4 H+ + SufBCD with bound [2Fe-2S] cluster => [2Fe-2S] iron-sulfur cluster + SufBCD scaffold complex in the cytosol. SUF [2Fe-2S] Transfer, encoded by WP_067962685.1 and WP_067962691.1 and WP_067962692.1 and WP_067966671.1.
- L-Cysteine + SufSE sulfur acceptor complex => L-Alanine + SufSE with bound sulfur in the cytosol. SUF Cysteine desulfuration, encoded by WP_067964351.1 and WP_067966665.1.
- ATP + GDP => AMP + H+ + Guanosine 3',5'-bis(diphosphate) in the cytosol. GDP diphosphokinase (EC 2.7.6.5), encoded by WP_067962940.1 or WP_067964235.1.
- H2O + Guanosine 3',5'-bis(diphosphate) => GDP + Diphosphate in the cytosol. Guanosine-3',5'-bis(diphosphate) 3'-diphosphatase (EC 3.1.7.2), encoded by WP_067962940.1.
- Reduced glutathione + H2O => Cys-Gly + L-Glutamate in the periplasm. Glutathione hydralase (periplasmic) (EC 3.4.19, 3.4.19.13), no gene assigned.
- GTP + H2O => 2-Amino-4-hydroxy-6-(erythro-1,2,3-trihydroxypropyl)dihydropteridine triphosphate + Formate + H+ in the cytosol. GTP cyclohydrolase I (EC 3.5.4.16), encoded by WP_067961716.1 or WP_067963317.1.
- 2-Amino-4-hydroxy-6-(erythro-1,2,3-trihydroxypropyl)dihydropteridine triphosphate + H2O => Dihydroneopterin monophosphate + H+ + Diphosphate in the cytosol. Dihydroneopterin triphosphate pyrophosphatase (EC 3.6.1.67), encoded by WP_067955817.1 or WP_067956604.1 or WP_067963111.1 or WP_067966143.1.
- Dihydroneopterin monophosphate + H2O => Dihydroneopterin + Phosphate in the cytosol. Dihydroneopterin monophosphate dephosphorylase (EC 3.6.1.-), encoded by WP_067955817.1 or WP_067956604.1 or WP_067963111.1.
- Dihydroneopterin <=> 6-hydroxymethyl dihydropterin + Glycolaldehyde in the cytosol. Dihydroneopterin aldolase reversible (EC 4.1.2.25), encoded by WP_067956544.1 or WP_067962516.1.
- 6-hydroxymethyl dihydropterin + ATP => 6-hydroxymethyl-dihydropterin pyrophosphate + AMP + H+ in the cytosol. 6-hydroxymethyl-dihydropterin pyrophosphokinase (EC 2.7.6.3), encoded by WP_083948774.1.
- GTP + 3 H2O => 2,5-Diamino-6-(ribosylamino)-4-(3H)-pyrimidinone 5'-phosphate + Formate + 2 H+ + Diphosphate in the cytosol. GTP cyclohydrolase II (25drapp) (EC 3.5.4.25), encoded by WP_067964613.1.
- 2,5-Diamino-6-(ribosylamino)-4-(3H)-pyrimidinone 5'-phosphate + H+ + H2O => 5-Amino-6-(5'-phosphoribosylamino)uracil + Ammonium in the cytosol. Diaminohydroxyphosphoribosylaminopryrimidine deaminase (25drapp) (EC 3.5.4.26), encoded by WP_067962988.1.
- 5-Amino-6-(5'-phosphoribosylamino)uracil + H+ + NADPH => 5-Amino-6-(5'-phosphoribitylamino)uracil + NADP+ in the cytosol. 5-amino-6-(5-phosphoribosylamino)uracil reductase (EC 1.1.1.193), encoded by WP_067962988.1.
- 5-Amino-6-(5'-phosphoribitylamino)uracil + H2O => 4-(1-D-Ribitylamino)-5-aminouracil + Phosphate in the cytosol. Pyrimidine phosphatase (EC 3.1.3.-), no gene assigned.
- ATP + GTP => AMP + Guanosine 3'-diphosphate 5'-triphosphate + H+ in the cytosol. GTP diphosphokinase (EC 2.7.6.5), encoded by WP_067962940.1 or WP_067964235.1.
- Guanosine 3'-diphosphate 5'-triphosphate + H2O => GTP + Diphosphate in the cytosol. Guanosine 3'-diphosphate 5'-triphosphate 3'-diphosphatase (EC 3.1.7.2), encoded by WP_067962940.1.
- Guanosine 3'-diphosphate 5'-triphosphate + H2O => H+ + Phosphate + Guanosine 3',5'-bis(diphosphate) in the cytosol. Guanosine-5'-triphosphate,3'-diphosphate diphosphatase (EC 3.6.1.40), encoded by WP_067963417.1.
- 4-Amino-5-hydroxymethyl-2-methylpyrimidine + ATP => 4-Amino-2-methyl-5-phosphomethylpyrimidine + ADP + H+ in the cytosol. Hydroxymethylpyrimidine kinase (ATP) (EC 2.7.1.49), encoded by WP_067956485.1 or WP_067957507.1.
- H+ + Octanoyl-ACP (n-C8:0ACP) => Acyl carrier protein + Octanoate (protein bound) in the cytosol. Lipoyl(octanoyl) transferase, encoded by WP_067960788.1.
- 3-Methyl-2-oxobutanoate + H2O + 5,10-Methylenetetrahydrofolate => 2-Dehydropantoate + 5,6,7,8-Tetrahydrofolate in the cytosol. 3-methyl-2-oxobutanoate hydroxymethyltransferase (EC 2.1.2.11), encoded by WP_067958705.1 or WP_067961546.1.
- 2-Dehydropantoate + H+ + NADPH => NADP+ + (R)-Pantoate in the cytosol. 2-dehydropantoate 2-reductase (EC 1.1.1.169), encoded by WP_067962746.1.
- H2O + NAD+ => AMP + 2 H+ + NMN in the cytosol. NAD diphosphatase (EC 3.6.1.9), encoded by WP_067960425.1 or WP_067965689.1.
- ATP + H+ + NMN => NAD+ + Diphosphate in the cytosol. Nicotinamide-nucleotide adenylyltransferase (EC 2.7.7.18), encoded by WP_067956595.1.
- ATP + NAD+ => ADP + H+ + NADP+ in the cytosol. NAD kinase (EC 2.7.1.23), encoded by WP_067966513.1.
- ATP + Deamino-NAD+ + Ammonium => AMP + H+ + NAD+ + Diphosphate in the cytosol. NAD synthase (nh3) (EC 6.3.1.5), encoded by WP_067960163.1 or WP_067962580.1.
- H2O + NMN => Phosphate + N Ribosylnicotinamide C11H15N2O5 in the extracellular space. Nmn hydrolysis (EC 3.1.3.5), encoded by WP_067968412.1.
- H2O + Nicotinamide => Nicotinate + Ammonium in the cytosol. Nicotinamidase (EC 3.5.1.19), encoded by WP_067955228.1 or WP_067956720.1.
- ATP + H2O + Nicotinate + 5-Phospho-alpha-D-ribose 1-diphosphate => ADP + Nicotinate D-ribonucleotide + Phosphate + Diphosphate in the cytosol. Nicotinic acid mononucleotide pyrophosphorylase (EC 6.3.4.21), encoded by WP_067955220.1.
- O-Succinylbenzoyl-CoA => CoA + 1,4-Dihydroxy-2-naphthoate in the cytosol. Naphthoate synthase (EC 4.1.3.36), encoded by WP_067969514.1.
- ATP + N Ribosylnicotinamide C11H15N2O5 => ADP + H+ + NMN in the cytosol. Ribosylnicotinamide kinase (EC 2.7.1.22), encoded by WP_083948594.1.